Bile acid biosynthesis in Eudromia elegans

Class: Lipid metabolism. Proteins placed by automatic annotation (unreviewed entries).

Other members. Genes: Cyp7a1 (EUDELE_R09465, A0A7K7V718)
